# Chlorocyclohexane and chlorobenzene degradation - Hydrogenophaga sp. SNF1
KEGG pathway hydr00361
Organism: Hydrogenophaga sp. SNF1 (Prokaryotes > Bacteria > Betaproteobacteria > Hydrogenophaga)
Projected from a reference pathway through KEGG orthologs, so not all of it need apply to this organism.
Class: Metabolism > Xenobiotics biodegradation and metabolism

## Reactions
- 2-Chloromaleylacetate => 2-Maleylacetate. 2-Chloromaleylacetate + NADH <=> 2-Maleylacetate + NAD+ + Cl- (R05355, EC 1.3.1.32). Catalysed by maleylacetate reductase: SOM08_10395.
- 1,3,4,6-Tetrachloro-1,4-cyclohexadiene => 2,4,5-Trichloro-2,5-cyclohexadiene-1-ol. 1,3,4,6-Tetrachloro-1,4-cyclohexadiene + H2O <=> 2,4,5-Trichloro-2,5-cyclohexadiene-1-ol + Hydrochloric acid (R05369, EC 3.8.1.5). Catalysed by haloalkane dehalogenase: tadA (SOM08_14890).
- 2,4,5-Trichloro-2,5-cyclohexadiene-1-ol => 2,5-Dichloro-2,5-cyclohexadiene-1,4-diol. 2,4,5-Trichloro-2,5-cyclohexadiene-1-ol + H2O <=> 2,5-Dichloro-2,5-cyclohexadiene-1,4-diol + Hydrochloric acid (R05370, EC 3.8.1.5). Catalysed by haloalkane dehalogenase: tadA.
- Benzene-1,2,4-triol => 2-Maleylacetate. Benzene-1,2,4-triol + Oxygen <=> 2-Maleylacetate (R03891, EC 1.13.11.37). Catalysed by hydroxyquinol 1,2-dioxygenase: SOM08_14455.
- 2,5-Dichloro-carboxymethylenebut-2-en-4-olide => 2,5-Dichloro-4-oxohex-2-enedioate. 2,5-Dichloro-carboxymethylenebut-2-en-4-olide + H2O <=> 2,5-Dichloro-4-oxohex-2-enedioate (R06835, EC 3.1.1.45). Catalysed by carboxymethylenebutenolidase: SOM08_01535, SOM08_06885, SOM08_20355.
- 2,5-Dichloro-4-oxohex-2-enedioate => 2-Chloro-3-oxoadipate. 2,5-Dichloro-4-oxohex-2-enedioate + 2 NADH + 2 H+ <=> 2-Chloro-3-oxoadipate + Hydrochloric acid + 2 NAD+ (R06848, EC 1.3.1.32). Catalysed by maleylacetate reductase: SOM08_10395.
- Chloroacetic acid => Glycolate. Chloroacetic acid + H2O <=> Glycolate + Hydrochloric acid (R05287, EC 3.8.1.2). Catalysed by 2-haloacid dehalogenase: SOM08_01570, SOM08_16700.
- cis-2-Chloro-4-carboxymethylenebut-2-en-1,4-olide => 2-Chloromaleylacetate. cis-2-Chloro-4-carboxymethylenebut-2-en-1,4-olide + H2O <=> 2-Chloromaleylacetate (R05511, EC 3.1.1.45). Catalysed by carboxymethylenebutenolidase: SOM08_01535, SOM08_06885, SOM08_20355.
- trans-4-Carboxymethylenebut-2-en-4-olide => 2-Maleylacetate. trans-4-Carboxymethylenebut-2-en-4-olide + H2O <=> 2-Maleylacetate (R06838, EC 3.1.1.45). Catalysed by carboxymethylenebutenolidase: SOM08_01535, SOM08_06885, SOM08_20355.
- 2,4-Dichlorophenoxyacetate => 2,4-Dichlorophenol. 2,4-Dichlorophenoxyacetate + 2-Oxoglutarate + Oxygen <=> 2,4-Dichlorophenol + Glyoxylate + Succinate + CO2 (R05419, EC 1.14.11.-). Catalysed by 2,4-dichlorophenoxyacetate dioxygenase: SOM08_11785.
- 4-Chlorophenoxyacetate => 4-Chlorophenol. 4-Chlorophenoxyacetate + 2-Oxoglutarate + Oxygen <=> 4-Chlorophenol + Glyoxylate + Succinate + CO2 (R05493, EC 1.14.11.-). Catalysed by 2,4-dichlorophenoxyacetate dioxygenase: SOM08_11785.
- cis-4-Carboxymethylenebut-2-en-4-olide => 2-Maleylacetate. cis-4-Carboxymethylenebut-2-en-4-olide + H2O <=> 2-Maleylacetate (R03893, EC 3.1.1.45). Catalysed by carboxymethylenebutenolidase: SOM08_01535, SOM08_06885, SOM08_20355.
- Protoanemonin => cis-Acetylacrylate. Protoanemonin + H2O <=> cis-Acetylacrylate (R05510, EC 3.1.1.45). Catalysed by carboxymethylenebutenolidase: SOM08_01535, SOM08_06885, SOM08_20355.
- beta-1,2,3,4,5,6-Hexachlorocyclohexane => beta-2,3,4,5,6-Pentachlorocyclohexanol. beta-1,2,3,4,5,6-Hexachlorocyclohexane + H2O <=> beta-2,3,4,5,6-Pentachlorocyclohexanol + Hydrochloric acid (R07669, EC 3.8.1.5). Catalysed by haloalkane dehalogenase: tadA.
- beta-2,3,4,5,6-Pentachlorocyclohexanol => beta-2,3,5,6-Tetrachloro-1,4-cyclohexanediol. beta-2,3,4,5,6-Pentachlorocyclohexanol + H2O <=> beta-2,3,5,6-Tetrachloro-1,4-cyclohexanediol + Hydrochloric acid (R07670, EC 3.8.1.5). Catalysed by haloalkane dehalogenase: tadA.
- 2,3,5-Trichlorodienelactone => 2,3,5-Trichloromaleylacetate. 2,3,5-Trichlorodienelactone + H2O <=> 2,3,5-Trichloromaleylacetate (R09136, EC 3.1.1.45). Catalysed by carboxymethylenebutenolidase: SOM08_01535, SOM08_06885, SOM08_20355.
- 2,3,5-Trichloromaleylacetate => 2,4-Dichloro-3-oxoadipate. 2,3,5-Trichloromaleylacetate + 2 NADH + 2 H+ <=> 2,4-Dichloro-3-oxoadipate + 2 NAD+ + Hydrochloric acid (R09137, EC 1.3.1.32). Catalysed by maleylacetate reductase: SOM08_10395.
- 2,3,5-Trichloromaleylacetate => 2,4-Dichloro-3-oxoadipate. 2,3,5-Trichloromaleylacetate + 2 NADPH + 2 H+ <=> 2,4-Dichloro-3-oxoadipate + 2 NADP+ + Hydrochloric acid (R09138, EC 1.3.1.32). Catalysed by maleylacetate reductase: SOM08_10395.

## Compounds on the reference map, across all species
CO2; Succinate; Catechol; Phenol; Glycolate; Hydroquinone; 2-Hydroxymuconate semialdehyde; Benzene; 4-Chlorophenol; 2-Maleylacetate; 4-Chlorocatechol; Pentachlorophenol; 2,4-Dichlorophenol; Benzene-1,2,4-triol; 3,5-Dichlorocatechol; Tetrachlorohydroquinone; 2-Chloro-cis,cis-muconate; 3-Chloro-cis,cis-muconate; 2,4-Dichlorophenoxyacetate; 2,4-Dichloro-cis,cis-muconate; cis-1,2-Dihydrobenzene-1,2-diol; cis-4-Carboxymethylenebut-2-en-4-olide; 2-Chloro-2,5-dihydro-5-oxofuran-2-acetate; cis-2-Chloro-4-carboxymethylenebut-2-en-1,4-olide; trans-2-Chloro-4-carboxymethylenebut-2-en-1,4-olide; 3-Chlorocatechol; 6-Chlorobenzene-1,2,4-triol; 2-Chloromaleylacetate; 1,2,4-Trichlorobenzene; gamma-Pentachlorocyclohexene; 1,3,4,6-Tetrachloro-1,4-cyclohexadiene; 2,4,5-Trichloro-2,5-cyclohexadiene-1-ol; 2,5-Dichloro-2,5-cyclohexadiene-1,4-diol; 2,5-Dichlorohydroquinone; Chlorohydroquinone; 2,5-Dichlorophenol; cis,cis-4-Hydroxymuconic semialdehyde; Chloroacetic acid; beta-1,2,3,4,5,6-Hexachlorocyclohexane; delta-3,4,5,6-Tetrachlorocyclohexene; Chlorobenzene; Lindane; 4-Chlorophenoxyacetate; 5-Chloro-2-hydroxymuconic semialdehyde; Protoanemonin; cis-Acetylacrylate; 1,4-Dichlorobenzene; 3,6-Dichloro-cis-1,2-dihydroxycyclohexa-3,5-diene; 3,6-Dichlorocatechol; 2,5-Dichloro-cis,cis-muconate; 2,6-Dichlorophenol; 2,6-Dichlorohydroquinone; 2,4,6-Trichlorophenol; 2,3,6-Trichlorohydroquinone; 2,4,5-Trichlorophenoxyacetic acid; 2,4,5-Trichlorophenol; 5-Chloro-1,2,4-trihydroxybenzene; 2-Hydroxy-1,4-benzoquinone; 5,6-Dichloro-1,3-cyclohexadiene; 3,4,6-Trichlorocatechol; 3,4,6-Trichloro-cis-1,2-dihydroxycyclohexa-3,5-diene; 2,3,5-Trichloro-cis,cis-muconate; 2,5-Dichloro-carboxymethylenebut-2-en-4-olide; 2,5-Dichloro-4-oxohex-2-enedioate; 2-Chloro-3-oxoadipate; 3-Chloro-cis-1,2-dihydroxycyclohexa-3,5-diene; trans-4-Carboxymethylenebut-2-en-4-olide; 2,4-Dichloroaniline; 4-Chloroaniline; beta-2,3,4,5,6-Pentachlorocyclohexanol; beta-2,3,5,6-Tetrachloro-1,4-cyclohexanediol; 3-Chloro-2-hydroxymuconic semialdehyde; 1,2,3,4-Tetrachlorobenzene; cis-Chlorobenzene dihydrodiol; Tetrachlorocatechol; Tetrachloro-cis,cis-muconate; 2,3,5-Trichlorodienelactone; 2,3,5-Trichloromaleylacetate; 2,4-Dichloro-3-oxoadipate; Chloranil; 2,6-Dichloro-p-benzoquinone; 2,5-Dichloro-p-benzoquinone; 5-Chloro-2-hydroxy-p-benzoquinone

## Related pathways
- Citrate cycle (TCA cycle); Benzoate degradation; Glyoxylate and dicarboxylate metabolism
